Organism: Nematostella vectensis. Proteins placed by automatic annotation (unreviewed entries).

Member: cholesterol 7-desaturase (EC 1.14.19.21). Genes: NEMVEDRAFT_v1g183599 (A7RZ12)
  cholesterol + NADH + O2 + H(+) = 7-dehydrocholesterol + NAD(+) + 2 H2O [RHEA:51644]
  cholesterol + NADPH + O2 + H(+) = 7-dehydrocholesterol + NADP(+) + 2 H2O [RHEA:45024]

Pathway: dafachronic acid biosynthesis (steroid hormone biosynthesis) in Nematostella vectensis.
